One subsystem of ecHepG2_batch (ecModels, ecHepG2), a genome-scale metabolic model of Homo sapiens: 242 reactions and 64 genes (part 1 of 2).

- cholesterol [endoplasmic reticulum] + H+ [endoplasmic reticulum] + NADPH [endoplasmic reticulum] + O2 [endoplasmic reticulum] + 0.034722 prot_P22680 [extracellular] -> 7alpha-hydroxycholesterol [endoplasmic reticulum] + H2O [endoplasmic reticulum] + NADP+ [endoplasmic reticulum]. (No1), encoded by CYP7A1.
- 7alpha-hydroxycholesterol [endoplasmic reticulum] + NAD+ [endoplasmic reticulum] + 0.0015753 prot_Q9H2F3 [extracellular] -> 7alpha-hydroxycholest-4-en-3-one [endoplasmic reticulum] + H+ [endoplasmic reticulum] + NADH [endoplasmic reticulum]. (No1), encoded by HSD3B7.
- 7alpha-hydroxycholest-4-en-3-one [endoplasmic reticulum] + H+ [endoplasmic reticulum] + NADH [endoplasmic reticulum] + O2 [endoplasmic reticulum] + 0.00061492 prot_Q9UNU6 [extracellular] -> 7alpha,12alpha-dihydroxycholest-4-en-3-one [endoplasmic reticulum] + H2O [endoplasmic reticulum] + NAD+ [endoplasmic reticulum]. (No1), encoded by CYP8B1.
- 7alpha-hydroxycholesterol [endoplasmic reticulum] + NADP+ [endoplasmic reticulum] + 0.0015753 prot_Q9H2F3 [extracellular] -> 7alpha-hydroxycholest-4-en-3-one [endoplasmic reticulum] + H+ [endoplasmic reticulum] + NADPH [endoplasmic reticulum]. (No1), encoded by HSD3B7.
- 7alpha,12alpha-dihydroxycholest-4-en-3-one [cytosol] + H+ [cytosol] + NADPH [cytosol] + 0.0014245 prot_P51857 [extracellular] -> 7alpha,12alpha-dihydroxy-5beta-cholestan-3-one [cytosol] + NADP+ [cytosol]. (No1), encoded by AKR1D1.
- 7alpha,12alpha-dihydroxy-5beta-cholestan-3-one [cytosol] + H+ [cytosol] + NADH [cytosol] + 0.00066138 prot_P17516 [extracellular] -> 5beta-cholestan-3alpha,7alpha,12alpha-triol [cytosol] + NAD+ [cytosol]. (No1), encoded by AKR1C4.
- 5beta-cholestan-3alpha,7alpha,12alpha-triol [cytosol] + H+ [cytosol] + NADPH [cytosol] + O2 [cytosol] + 0.0038052 prot_Q02318 [extracellular] -> 5beta-cholestane-3alpha,7alpha,12alpha,26-tetrol [cytosol] + H2O [cytosol] + NADP+ [cytosol]. (No1), encoded by CYP27A1.
- 5beta-cholestane-3alpha,7alpha,12alpha,26-tetrol [cytosol] + NAD+ [cytosol] + 0.0038052 prot_Q02318 [extracellular] -> 3alpha,7alpha,12alpha-trihydroxy-5beta-cholestan-26-al [cytosol] + H+ [cytosol] + NADH [cytosol]. (No1), encoded by CYP27A1.
- 3alpha,7alpha,12alpha-trihydroxy-5beta-cholestan-26-al [cytosol] + H2O [cytosol] + NAD+ [cytosol] + 0.0038052 prot_Q02318 [extracellular] -> 3alpha,7alpha,12alpha-trihydroxy-5beta-cholestanate [cytosol] + H+ [cytosol] + NADH [cytosol]. (No1), encoded by CYP27A1.
- 3alpha,7alpha,12alpha-trihydroxy-5beta-cholestanate + ATP + CoA -> pmet_HMR_1627 in the cytosol. (arm), encoded by SLC27A5 or SLC27A2.
- 0.00017815 prot_Q9Y2P5 [extracellular] + pmet_HMR_1627 [cytosol] -> 25(R)THCA-CoA [cytosol] + AMP [cytosol] + PPi [cytosol]. (No1), encoded by SLC27A5.
- 0.0095785 prot_O14975 [extracellular] + pmet_HMR_1627 [cytosol] -> 25(R)THCA-CoA [cytosol] + AMP [cytosol] + PPi [cytosol]. (No2), encoded by SLC27A2.
- 7alpha,12alpha-dihydroxy-5beta-cholestan-3-one + H+ + NADPH -> pmet_HMR_1599 in the cytosol. (arm), encoded by AKR1C2 or AKR1C1 or AKR1C3 or AKR1C4.
- 0.0036075 prot_P52895 [extracellular] + pmet_HMR_1599 [cytosol] -> 5beta-cholestan-3alpha,7alpha,12alpha-triol [cytosol] + NADP+ [cytosol]. (No1), encoded by AKR1C2.
- 0.00019425 prot_Q04828 [extracellular] + pmet_HMR_1599 [cytosol] -> 5beta-cholestan-3alpha,7alpha,12alpha-triol [cytosol] + NADP+ [cytosol]. (No2), encoded by AKR1C1.
- 0.0036075 prot_P42330 [extracellular] + pmet_HMR_1599 [cytosol] -> 5beta-cholestan-3alpha,7alpha,12alpha-triol [cytosol] + NADP+ [cytosol]. (No3), encoded by AKR1C3.
- 0.0036075 prot_P17516 [extracellular] + pmet_HMR_1599 [cytosol] -> 5beta-cholestan-3alpha,7alpha,12alpha-triol [cytosol] + NADP+ [cytosol]. (No4), encoded by AKR1C4.
- 5beta-cholestan-3alpha,7alpha,12alpha-triol [mitochondria] + H+ [mitochondria] + NADPH [mitochondria] + O2 [mitochondria] + 0.0038052 prot_Q02318 [extracellular] -> 5beta-cholestane-3alpha,7alpha,12alpha,26-tetrol [mitochondria] + H2O [mitochondria] + NADP+ [mitochondria]. (No1), encoded by CYP27A1.
- 5beta-cholestane-3alpha,7alpha,12alpha,26-tetrol [mitochondria] + NAD+ [mitochondria] + 0.0038052 prot_Q02318 [extracellular] -> 3alpha,7alpha,12alpha-trihydroxy-5beta-cholestan-26-al [mitochondria] + H+ [mitochondria] + NADH [mitochondria]. (No1), encoded by CYP27A1.
- 3alpha,7alpha,12alpha-trihydroxy-5beta-cholestan-26-al [mitochondria] + H+ [mitochondria] + NADH [mitochondria] + O2 [mitochondria] + 0.0038052 prot_Q02318 [extracellular] -> 3alpha,7alpha,12alpha-trihydroxy-5beta-cholestanate [mitochondria] + H2O [mitochondria] + NAD+ [mitochondria]. (No1), encoded by CYP27A1.
- 3alpha,7alpha,12alpha-trihydroxy-5beta-cholestan-26-al [mitochondria] + H+ [mitochondria] + NADPH [mitochondria] + O2 [mitochondria] + 0.0038052 prot_Q02318 [extracellular] -> 3alpha,7alpha,12alpha-trihydroxy-5beta-cholestanate [mitochondria] + H2O [mitochondria] + NADP+ [mitochondria]. (No1), encoded by CYP27A1.
- 5beta-cholestane-3alpha,7alpha,12alpha,26-tetrol [mitochondria] + NADP+ [mitochondria] + 0.0038052 prot_Q02318 [extracellular] -> 3alpha,7alpha,12alpha-trihydroxy-5beta-cholestan-26-al [mitochondria] + H+ [mitochondria] + NADPH [mitochondria]. (No1), encoded by CYP27A1.
- 3alpha,7alpha,12alpha-trihydroxy-5beta-cholestanate + ATP + CoA -> pmet_HMR_1624 in the endoplasmic reticulum. (arm), encoded by SLC27A5 or SLC27A2.
- 0.00017815 prot_Q9Y2P5 [extracellular] + pmet_HMR_1624 [endoplasmic reticulum] -> 25(R)THCA-CoA [endoplasmic reticulum] + AMP [endoplasmic reticulum] + PPi [endoplasmic reticulum]. (No1), encoded by SLC27A5.
- 0.0095785 prot_O14975 [extracellular] + pmet_HMR_1624 [endoplasmic reticulum] -> 25(R)THCA-CoA [endoplasmic reticulum] + AMP [endoplasmic reticulum] + PPi [endoplasmic reticulum]. (No2), encoded by SLC27A2.
- 3alpha,7alpha,12alpha-trihydroxy-5beta-cholestanate + ATP + CoA -> pmet_HMR_1625 in the peroxisome. (arm), encoded by SLC27A5 or SLC27A2.
- 0.00017815 prot_Q9Y2P5 [extracellular] + pmet_HMR_1625 [peroxisome] -> 25(R)THCA-CoA [peroxisome] + AMP [peroxisome] + PPi [peroxisome]. (No1), encoded by SLC27A5.
- 25(R)THCA-CoA [peroxisome] + 4.5612e-06 prot_Q9UHK6 [extracellular] -> 25(S)THCA-CoA [peroxisome]. (No1), encoded by AMACR.
- 25(S)THCA-CoA + FADH2 + O2 -> pmet_HMR_1638 in the peroxisome. (arm), encoded by ACOX3 or ACOX1.
- 12.8601 prot_O15254 [extracellular] + pmet_HMR_1638 [peroxisome] -> 3alpha,7alpha,12alpha-trihydroxy-5beta-cholest-24-enoyl-CoA [peroxisome] + FAD [peroxisome] + 2 H2O [peroxisome]. (No1), encoded by ACOX3.
- 3alpha,7alpha,12alpha-trihydroxy-5beta-cholest-24-enoyl-CoA [peroxisome] + H2O [peroxisome] + 3.858e-09 prot_P51659 [extracellular] -> (24R,25R)3alpha,7alpha,12alpha,24-tetrahydroxy-5beta-cholestanoyl-CoA [peroxisome]. (No1), encoded by HSD17B4.
- (24R,25R)3alpha,7alpha,12alpha,24-tetrahydroxy-5beta-cholestanoyl-CoA + NAD+ -> pmet_HMR_1646 in the peroxisome. (arm), encoded by EHHADH or HSD17B4.
- 1.5288e-07 prot_Q08426 [extracellular] + pmet_HMR_1646 [peroxisome] -> 3alpha,7alpha,12alpha-trihydroxy-5beta-24-oxocholestanoyl-CoA [peroxisome] + H+ [peroxisome] + NADH [peroxisome]. (No1), encoded by EHHADH.
- 3alpha,7alpha,12alpha-trihydroxy-5beta-24-oxocholestanoyl-CoA + CoA -> pmet_HMR_1652 in the peroxisome. (arm), encoded by ACAA1 or SCP2 or MYO5B.
- 1.8769e-05 prot_P09110 [extracellular] + pmet_HMR_1652 [peroxisome] -> choloyl-CoA [peroxisome] + propanoyl-CoA [peroxisome]. (No1), encoded by ACAA1.
- choloyl-CoA [peroxisome] + H2O [peroxisome] + 1.5964e-07 prot_O14734 [extracellular] -> cholate [peroxisome] + CoA [peroxisome]. (No1), encoded by ACOT8.
- pmet_HMR_1652 [peroxisome] + 9.4162e-06 prot_P22307 [extracellular] -> choloyl-CoA [peroxisome] + propanoyl-CoA [peroxisome]. (No2), encoded by SCP2.
- 1.8769e-05 prot_Q9ULV0 [extracellular] + pmet_HMR_1652 [peroxisome] -> choloyl-CoA [peroxisome] + propanoyl-CoA [peroxisome]. (No3), encoded by MYO5B.
- 1.4172e-06 prot_P51659 [extracellular] + pmet_HMR_1646 [peroxisome] -> 3alpha,7alpha,12alpha-trihydroxy-5beta-24-oxocholestanoyl-CoA [peroxisome] + H+ [peroxisome] + NADH [peroxisome]. (No2), encoded by HSD17B4.
- 12.8601 prot_Q15067 [extracellular] + pmet_HMR_1638 [peroxisome] -> 3alpha,7alpha,12alpha-trihydroxy-5beta-cholest-24-enoyl-CoA [peroxisome] + FAD [peroxisome] + 2 H2O [peroxisome]. (No2), encoded by ACOX1.
- 25(S)THCA-CoA + O2 -> pmet_HMR_1639 in the peroxisome. (arm), encoded by ACOX3 or ACOX1.
- 12.8601 prot_O15254 [extracellular] + pmet_HMR_1639 [peroxisome] -> 3alpha,7alpha,12alpha-trihydroxy-5beta-cholest-24-enoyl-CoA [peroxisome] + H2O2 [peroxisome]. (No1), encoded by ACOX3.
- 12.8601 prot_Q15067 [extracellular] + pmet_HMR_1639 [peroxisome] -> 3alpha,7alpha,12alpha-trihydroxy-5beta-cholest-24-enoyl-CoA [peroxisome] + H2O2 [peroxisome]. (No2), encoded by ACOX1.
- 0.0095785 prot_O14975 [extracellular] + pmet_HMR_1625 [peroxisome] -> 25(R)THCA-CoA [peroxisome] + AMP [peroxisome] + PPi [peroxisome]. (No2), encoded by SLC27A2.
- 25(R)THCA-CoA [mitochondria] + 4.5612e-06 prot_Q9UHK6 [extracellular] -> 25(S)THCA-CoA [mitochondria]. (No1), encoded by AMACR.
- 25(S)THCA-CoA + O2 -> pmet_HMR_1637 in the mitochondria. (arm), encoded by ACOX3 or ACOX1.
- 12.8601 prot_O15254 [extracellular] + pmet_HMR_1637 [mitochondria] -> 3alpha,7alpha,12alpha-trihydroxy-5beta-cholest-24-enoyl-CoA [mitochondria] + H2O2 [mitochondria]. (No1), encoded by ACOX3.
- 12.8601 prot_Q15067 [extracellular] + pmet_HMR_1637 [mitochondria] -> 3alpha,7alpha,12alpha-trihydroxy-5beta-cholest-24-enoyl-CoA [mitochondria] + H2O2 [mitochondria]. (No2), encoded by ACOX1.
- 3alpha,7alpha,12alpha-trihydroxy-5beta-24-oxocholestanoyl-CoA + CoA -> pmet_HMR_1653 in the mitochondria. (arm), encoded by ACAA1 or SCP2 or MYO5B.
- 1.8769e-05 prot_P09110 [extracellular] + pmet_HMR_1653 [mitochondria] -> choloyl-CoA [mitochondria] + propanoyl-CoA [mitochondria]. (No1), encoded by ACAA1.
- choloyl-CoA [mitochondria] + H2O [mitochondria] + 1.5964e-07 prot_O14734 [extracellular] -> cholate [mitochondria] + CoA [mitochondria]. (No1), encoded by ACOT8.
- H2O + propanoyl-CoA -> pmet_HMR_3799 in the mitochondria. (arm), encoded by ACOT7 or ACOT2 or ACOT1.
- 8.4175e-07 prot_O00154 [extracellular] + pmet_HMR_3799 [mitochondria] -> CoA [mitochondria] + propanoate [mitochondria]. (No1), encoded by ACOT7.
- 8.4175e-07 prot_P49753 [extracellular] + pmet_HMR_3799 [mitochondria] -> CoA [mitochondria] + propanoate [mitochondria]. (No2), encoded by ACOT2.
- 8.4175e-07 prot_Q86TX2 [extracellular] + pmet_HMR_3799 [mitochondria] -> CoA [mitochondria] + propanoate [mitochondria]. (No3), encoded by ACOT1.
- 9.4162e-06 prot_P22307 [extracellular] + pmet_HMR_1653 [mitochondria] -> choloyl-CoA [mitochondria] + propanoyl-CoA [mitochondria]. (No2), encoded by SCP2.
- 1.8769e-05 prot_Q9ULV0 [extracellular] + pmet_HMR_1653 [mitochondria] -> choloyl-CoA [mitochondria] + propanoyl-CoA [mitochondria]. (No3), encoded by MYO5B.
- ATP + choloyl-CoA + H2O -> pmet_HMR_1659 in the cytosol. (arm), encoded by IDH3G or ABCD1 or SLC6A8 or DUSP9 or SSR4 or BCAP31 or PLXNB3 or L1CAM.
- 1.0767e-06 prot_P51553 [extracellular] + pmet_HMR_1659 [cytosol] -> ADP [cytosol] + choloyl-CoA [peroxisome] + Pi [cytosol]. (No1), encoded by IDH3G.
- pmet_HMR_1659 [cytosol] + 1.0767e-06 prot_P33897 [extracellular] -> ADP [cytosol] + choloyl-CoA [peroxisome] + Pi [cytosol]. (No2), encoded by ABCD1.
- pmet_HMR_1659 [cytosol] + 1.0767e-06 prot_P48029 [extracellular] -> ADP [cytosol] + choloyl-CoA [peroxisome] + Pi [cytosol]. (No3), encoded by SLC6A8.
- 1.0767e-06 prot_Q99956 [extracellular] + pmet_HMR_1659 [cytosol] -> ADP [cytosol] + choloyl-CoA [peroxisome] + Pi [cytosol]. (No4), encoded by DUSP9.
- pmet_HMR_1659 [cytosol] + 1.0767e-06 prot_P51571 [extracellular] -> ADP [cytosol] + choloyl-CoA [peroxisome] + Pi [cytosol]. (No5), encoded by SSR4.
- pmet_HMR_1659 [cytosol] + 1.0767e-06 prot_P51572 [extracellular] -> ADP [cytosol] + choloyl-CoA [peroxisome] + Pi [cytosol]. (No6), encoded by BCAP31.
- pmet_HMR_1659 [cytosol] + 1.0767e-06 prot_Q9ULL4 [extracellular] -> ADP [cytosol] + choloyl-CoA [peroxisome] + Pi [cytosol]. (No7), encoded by PLXNB3.
- pmet_HMR_1659 [cytosol] + 1.0767e-06 prot_P32004 [extracellular] -> ADP [cytosol] + choloyl-CoA [peroxisome] + Pi [cytosol]. (No8), encoded by L1CAM.
- choloyl-CoA [cytosol] + H2O [cytosol] + 1.5964e-07 prot_O14734 [extracellular] -> cholate [cytosol] + CoA [cytosol]. (No1), encoded by ACOT8.
- 7alpha-hydroxycholest-4-en-3-one [cytosol] + H+ [cytosol] + NADPH [cytosol] + 0.0014245 prot_P51857 [extracellular] -> 7alpha-hydroxy-5beta-cholestan-3-one [cytosol] + NADP+ [cytosol]. (No1), encoded by AKR1D1.
- 7alpha-hydroxy-5beta-cholestan-3-one + H+ + NADPH -> pmet_HMR_1676 in the cytosol. (arm), encoded by AKR1C2 or AKR1C1 or AKR1C3 or AKR1C4.
- 0.0036075 prot_P52895 [extracellular] + pmet_HMR_1676 [cytosol] -> 5beta-cholestane-3alpha,7alpha-diol [cytosol] + NADP+ [cytosol]. (No1), encoded by AKR1C2.
- 5beta-cholestane-3alpha,7alpha-diol [cytosol] + H+ [cytosol] + NADPH [cytosol] + O2 [cytosol] + 0.0012801 prot_Q02318 [extracellular] -> 5beta-cholestane-3alpha,7alpha,26-triol [cytosol] + H2O [cytosol] + NADP+ [cytosol]. (No1), encoded by CYP27A1.
- 5beta-cholestane-3alpha,7alpha,26-triol + NAD+ -> pmet_HMR_1684_REV in the cytosol. (reversible) (arm), encoded by ADHFE1 or ADH6 or ADH5 or ADH4.
- 0.0064977 prot_Q8IWW8 [extracellular] + pmet_HMR_1684_REV [cytosol] -> 3alpha,7alpha-dihydroxy-5beta-cholestan-26-al [cytosol] + H+ [cytosol] + NADH [cytosol]. (reversible) (No1), encoded by ADHFE1.
- 3alpha,7alpha-dihydroxy-5beta-cholestan-26-al + H+ + NADH -> pmet_HMR_1684 in the cytosol. (arm), encoded by ADHFE1 or ADH6 or ADH5 or ADH4.
- 0.0064977 prot_Q8IWW8 [extracellular] + pmet_HMR_1684 [cytosol] -> 5beta-cholestane-3alpha,7alpha,26-triol [cytosol] + NAD+ [cytosol]. (No1), encoded by ADHFE1.
- 3.1281e-05 prot_P28332 [extracellular] + pmet_HMR_1684 [cytosol] -> 5beta-cholestane-3alpha,7alpha,26-triol [cytosol] + NAD+ [cytosol]. (No2), encoded by ADH6.
- 5.4466e-07 prot_P11766 [extracellular] + pmet_HMR_1684 [cytosol] -> 5beta-cholestane-3alpha,7alpha,26-triol [cytosol] + NAD+ [cytosol]. (No3), encoded by ADH5.
- 3.1281e-05 prot_P08319 [extracellular] + pmet_HMR_1684 [cytosol] -> 5beta-cholestane-3alpha,7alpha,26-triol [cytosol] + NAD+ [cytosol]. (No4), encoded by ADH4.
- 3alpha,7alpha-dihydroxy-5beta-cholestan-26-al + H2O + NAD+ -> pmet_HMR_1692 in the cytosol. (arm), encoded by ALDH3A2 or ALDH2 or ALDH1B1 or ALDH9A1 or ALDH7A1.
- 7.9365e-05 prot_P51648 [extracellular] + pmet_HMR_1692 [cytosol] -> 3alpha,7alpha-dihydroxy-5beta-cholestanate [cytosol] + H+ [cytosol] + NADH [cytosol]. (No1), encoded by ALDH3A2.
- 3alpha,7alpha-dihydroxy-5beta-cholestanate + ATP + CoA -> pmet_HMR_1697 in the cytosol. (arm), encoded by SLC27A5 or SLC27A2.
- 0.00017815 prot_Q9Y2P5 [extracellular] + pmet_HMR_1697 [cytosol] -> 25(R)DHCA-CoA [cytosol] + AMP [cytosol] + PPi [cytosol]. (No1), encoded by SLC27A5.
- 0.0095785 prot_O14975 [extracellular] + pmet_HMR_1697 [cytosol] -> 25(R)DHCA-CoA [cytosol] + AMP [cytosol] + PPi [cytosol]. (No2), encoded by SLC27A2.
- 3alpha,7alpha-dihydroxy-5beta-cholestanate + H+ + NADH -> pmet_HMR_1692_REV in the cytosol. (reversible) (arm), encoded by ALDH3A2 or ALDH2 or ALDH1B1 or ALDH9A1 or ALDH7A1.
- 1.1574e-06 prot_P51648 [extracellular] + pmet_HMR_1692_REV [cytosol] -> 3alpha,7alpha-dihydroxy-5beta-cholestan-26-al [cytosol] + H2O [cytosol] + NAD+ [cytosol]. (reversible) (No1), encoded by ALDH3A2.
- 1.1574e-06 prot_P05091 [extracellular] + pmet_HMR_1692_REV [cytosol] -> 3alpha,7alpha-dihydroxy-5beta-cholestan-26-al [cytosol] + H2O [cytosol] + NAD+ [cytosol]. (reversible) (No2), encoded by ALDH2.
- 1.1574e-06 prot_P30837 [extracellular] + pmet_HMR_1692_REV [cytosol] -> 3alpha,7alpha-dihydroxy-5beta-cholestan-26-al [cytosol] + H2O [cytosol] + NAD+ [cytosol]. (reversible) (No3), encoded by ALDH1B1.
- 1.1574e-06 prot_P49189 [extracellular] + pmet_HMR_1692_REV [cytosol] -> 3alpha,7alpha-dihydroxy-5beta-cholestan-26-al [cytosol] + H2O [cytosol] + NAD+ [cytosol]. (reversible) (No4), encoded by ALDH9A1.
- 1.1574e-06 prot_P49419 [extracellular] + pmet_HMR_1692_REV [cytosol] -> 3alpha,7alpha-dihydroxy-5beta-cholestan-26-al [cytosol] + H2O [cytosol] + NAD+ [cytosol]. (reversible) (No5), encoded by ALDH7A1.
- 7.9365e-05 prot_P05091 [extracellular] + pmet_HMR_1692 [cytosol] -> 3alpha,7alpha-dihydroxy-5beta-cholestanate [cytosol] + H+ [cytosol] + NADH [cytosol]. (No2), encoded by ALDH2.
- 7.9365e-05 prot_P30837 [extracellular] + pmet_HMR_1692 [cytosol] -> 3alpha,7alpha-dihydroxy-5beta-cholestanate [cytosol] + H+ [cytosol] + NADH [cytosol]. (No3), encoded by ALDH1B1.
- 7.9365e-05 prot_P49189 [extracellular] + pmet_HMR_1692 [cytosol] -> 3alpha,7alpha-dihydroxy-5beta-cholestanate [cytosol] + H+ [cytosol] + NADH [cytosol]. (No4), encoded by ALDH9A1.
- 7.9365e-05 prot_P49419 [extracellular] + pmet_HMR_1692 [cytosol] -> 3alpha,7alpha-dihydroxy-5beta-cholestanate [cytosol] + H+ [cytosol] + NADH [cytosol]. (No5), encoded by ALDH7A1.
- 0.00038742 prot_P28332 [extracellular] + pmet_HMR_1684_REV [cytosol] -> 3alpha,7alpha-dihydroxy-5beta-cholestan-26-al [cytosol] + H+ [cytosol] + NADH [cytosol]. (reversible) (No2), encoded by ADH6.
- 1.5288e-07 prot_P11766 [extracellular] + pmet_HMR_1684_REV [cytosol] -> 3alpha,7alpha-dihydroxy-5beta-cholestan-26-al [cytosol] + H+ [cytosol] + NADH [cytosol]. (reversible) (No3), encoded by ADH5.
- 0.00038742 prot_P08319 [extracellular] + pmet_HMR_1684_REV [cytosol] -> 3alpha,7alpha-dihydroxy-5beta-cholestan-26-al [cytosol] + H+ [cytosol] + NADH [cytosol]. (reversible) (No4), encoded by ADH4.
- 0.00019425 prot_Q04828 [extracellular] + pmet_HMR_1676 [cytosol] -> 5beta-cholestane-3alpha,7alpha-diol [cytosol] + NADP+ [cytosol]. (No2), encoded by AKR1C1.
- 0.0036075 prot_P42330 [extracellular] + pmet_HMR_1676 [cytosol] -> 5beta-cholestane-3alpha,7alpha-diol [cytosol] + NADP+ [cytosol]. (No3), encoded by AKR1C3.
- 0.0036075 prot_P17516 [extracellular] + pmet_HMR_1676 [cytosol] -> 5beta-cholestane-3alpha,7alpha-diol [cytosol] + NADP+ [cytosol]. (No4), encoded by AKR1C4.
- 7alpha-hydroxy-5beta-cholestan-3-one [cytosol] + H+ [cytosol] + NADH [cytosol] + 0.00066138 prot_P17516 [extracellular] -> 5beta-cholestane-3alpha,7alpha-diol [cytosol] + NAD+ [cytosol]. (No1), encoded by AKR1C4.
- 5beta-cholestane-3alpha,7alpha-diol [mitochondria] + H+ [mitochondria] + NADPH [mitochondria] + O2 [mitochondria] + 0.0012801 prot_Q02318 [extracellular] -> 5beta-cholestane-3alpha,7alpha,26-triol [mitochondria] + H2O [mitochondria] + NADP+ [mitochondria]. (No1), encoded by CYP27A1.
- 5beta-cholestane-3alpha,7alpha,26-triol [mitochondria] + NADP+ [mitochondria] + 0.0038052 prot_Q02318 [extracellular] -> 3alpha,7alpha-dihydroxy-5beta-cholestan-26-al [mitochondria] + H+ [mitochondria] + NADPH [mitochondria]. (No1), encoded by CYP27A1.
- 3alpha,7alpha-dihydroxy-5beta-cholestan-26-al [mitochondria] + H+ [mitochondria] + NADPH [mitochondria] + O2 [mitochondria] + 0.0038052 prot_Q02318 [extracellular] -> 3alpha,7alpha-dihydroxy-5beta-cholestanate [mitochondria] + H2O [mitochondria] + NADP+ [mitochondria]. (No1), encoded by CYP27A1.
- 5beta-cholestane-3alpha,7alpha-diol [mitochondria] + H+ [mitochondria] + NADPH [mitochondria] + O2 [mitochondria] + 0.0012801 prot_Q02318 [extracellular] -> 5beta-cholestane-3alpha,7alpha,27-triol [mitochondria] + H2O [mitochondria] + NADP+ [mitochondria]. (No1), encoded by CYP27A1.
- 5beta-cholestane-3alpha,7alpha,27-triol [mitochondria] + NAD+ [mitochondria] + 0.0038052 prot_Q02318 [extracellular] -> 3alpha,7alpha-dihydroxy-5beta-cholestan-27-al [mitochondria] + H+ [mitochondria] + NADH [mitochondria]. (No1), encoded by CYP27A1.
- 3alpha,7alpha-dihydroxy-5beta-cholestan-27-al [mitochondria] + H2O [mitochondria] + NADP+ [mitochondria] + 0.0038052 prot_Q02318 [extracellular] -> 3alpha,7alpha-dihydroxy-5beta-cholestanate [mitochondria] + H+ [mitochondria] + NADPH [mitochondria]. (No1), encoded by CYP27A1.
- 3alpha,7alpha-dihydroxy-5beta-cholestanate + ATP + CoA -> pmet_HMR_1699 in the endoplasmic reticulum. (arm), encoded by SLC27A5 or SLC27A2.
- 0.00017815 prot_Q9Y2P5 [extracellular] + pmet_HMR_1699 [endoplasmic reticulum] -> 25(R)DHCA-CoA [endoplasmic reticulum] + AMP [endoplasmic reticulum] + PPi [endoplasmic reticulum]. (No1), encoded by SLC27A5.
- 0.0095785 prot_O14975 [extracellular] + pmet_HMR_1699 [endoplasmic reticulum] -> 25(R)DHCA-CoA [endoplasmic reticulum] + AMP [endoplasmic reticulum] + PPi [endoplasmic reticulum]. (No2), encoded by SLC27A2.
- 3alpha,7alpha-dihydroxy-5beta-cholestanate + ATP + CoA -> pmet_HMR_1700 in the peroxisome. (arm), encoded by SLC27A5 or SLC27A2.
- 0.00017815 prot_Q9Y2P5 [extracellular] + pmet_HMR_1700 [peroxisome] -> 25(R)DHCA-CoA [peroxisome] + AMP [peroxisome] + PPi [peroxisome]. (No1), encoded by SLC27A5.
- 25(R)DHCA-CoA [peroxisome] + 4.5612e-06 prot_Q9UHK6 [extracellular] -> 25(S)DHCA-CoA [peroxisome]. (No1), encoded by AMACR.
- 25(S)DHCA-CoA [peroxisome] + O2 [peroxisome] + 6.797e-06 prot_Q99424 [extracellular] -> 3alpha,7alpha-dihydroxy-5beta-cholest-24-enoyl-CoA [peroxisome] + H2O2 [peroxisome]. (No1), encoded by ACOX2.
- 3alpha,7alpha-dihydroxy-5beta-cholest-24-enoyl-CoA [peroxisome] + H2O [peroxisome] + 3.858e-09 prot_P51659 [extracellular] -> (24R,25R)3alpha,7alpha,24-trihydroxy-5beta-cholestanoyl-CoA [peroxisome]. (No1), encoded by HSD17B4.
- (24R,25R)3alpha,7alpha,24-trihydroxy-5beta-cholestanoyl-CoA [peroxisome] + NAD+ [peroxisome] + 1.4172e-06 prot_P51659 [extracellular] -> 3alpha,7alpha-dihydroxy-24-oxo-5beta-cholestanoyl coa [peroxisome] + H+ [peroxisome] + NADH [peroxisome]. (No1), encoded by HSD17B4.
- 3alpha,7alpha-dihydroxy-24-oxo-5beta-cholestanoyl coa + CoA -> pmet_HMR_1710 in the peroxisome. (arm), encoded by ACAA1 or SCP2 or MYO5B.
- 1.8769e-05 prot_P09110 [extracellular] + pmet_HMR_1710 [peroxisome] -> chenodeoxycholoyl-CoA [peroxisome] + propanoyl-CoA [peroxisome]. (No1), encoded by ACAA1.
- 9.4162e-06 prot_P22307 [extracellular] + pmet_HMR_1710 [peroxisome] -> chenodeoxycholoyl-CoA [peroxisome] + propanoyl-CoA [peroxisome]. (No2), encoded by SCP2.
- 1.8769e-05 prot_Q9ULV0 [extracellular] + pmet_HMR_1710 [peroxisome] -> chenodeoxycholoyl-CoA [peroxisome] + propanoyl-CoA [peroxisome]. (No3), encoded by MYO5B.
- 25(S)DHCA-CoA [peroxisome] + 4.5612e-06 prot_Q9UHK6 [extracellular] -> 25(R)DHCA-CoA [peroxisome]. (reversible) (No1), encoded by AMACR.
- 0.0095785 prot_O14975 [extracellular] + pmet_HMR_1700 [peroxisome] -> 25(R)DHCA-CoA [peroxisome] + AMP [peroxisome] + PPi [peroxisome]. (No2), encoded by SLC27A2.
- cholesterol [cytosol] + H+ [cytosol] + NADPH [cytosol] + O2 [cytosol] + 0.0025253 prot_Q9Y6A2 [extracellular] -> 24-hydroxycholesterol [cytosol] + H2O [cytosol] + NADP+ [cytosol]. (No1), encoded by CYP46A1.
- 24-hydroxycholesterol [cytosol] + H+ [cytosol] + NADPH [cytosol] + O2 [cytosol] + 0.00010808 prot_Q9NYL5 [extracellular] -> cholest-5-ene-3beta,7alpha,24(S)-triol [cytosol] + H2O [cytosol] + NADP+ [cytosol]. (No1), encoded by CYP39A1.
- cholest-5-ene-3beta,7alpha,24(S)-triol [cytosol] + NAD+ [cytosol] + 0.0015753 prot_Q9H2F3 [extracellular] -> 4-cholesten-7alpha,24(S)-diol-3-one [cytosol] + H+ [cytosol] + NADH [cytosol]. (No1), encoded by HSD3B7.
- 4-cholesten-7alpha,24(S)-diol-3-one [cytosol] + H+ [cytosol] + NADPH [cytosol] + O2 [cytosol] + 0.00061492 prot_Q9UNU6 [extracellular] -> 4-cholesten-7alpha,12alpha,24(S)-triol-3-one [cytosol] + H2O [cytosol] + NADP+ [cytosol]. (No1), encoded by CYP8B1.
- 4-cholesten-7alpha,12alpha,24(S)-triol-3-one [cytosol] + H+ [cytosol] + NADPH [cytosol] + 0.0014245 prot_P51857 [extracellular] -> 5beta-cholestan-7alpha,12alpha,24(S)-triol-3-one [cytosol] + NADP+ [cytosol]. (No1), encoded by AKR1D1.
- 5beta-cholestan-7alpha,12alpha,24(S)-triol-3-one [cytosol] + H+ [cytosol] + NADPH [cytosol] + 0.0036075 prot_P17516 [extracellular] -> 5beta-cholestan-3alpha,7alpha,12alpha,24(S)-tetrol [cytosol] + NADP+ [cytosol]. (No1), encoded by AKR1C4.
- 4-cholesten-7alpha,24(S)-diol-3-one [cytosol] + H+ [cytosol] + NADPH [cytosol] + 0.0014245 prot_P51857 [extracellular] -> 5beta-cholestan-7alpha,24(S)-diol-3-one [cytosol] + NADP+ [cytosol]. (No1), encoded by AKR1D1.
- 5beta-cholestan-7alpha,24(S)-diol-3-one [cytosol] + H+ [cytosol] + NADPH [cytosol] + 0.0036075 prot_P17516 [extracellular] -> 5beta-cholestan-3alpha,7alpha,24(S)-triol [cytosol] + NADP+ [cytosol]. (No1), encoded by AKR1C4.
- 5beta-cholestan-3alpha,7alpha,12alpha,24(S)-tetrol [mitochondria] + H+ [mitochondria] + NADPH [mitochondria] + O2 [mitochondria] + 0.0038052 prot_Q02318 [extracellular] -> 5beta-cholestan-3alpha,7alpha,12alpha,24(S),27-pentol [mitochondria] + H2O [mitochondria] + NADP+ [mitochondria]. (No1), encoded by CYP27A1.

Subsystem: Bile acid biosynthesis